One subsystem of Path2Models BMID000000141343, a genome-scale metabolic model of Delftia sp. (strain Cs1-4): 17 reactions and 13 genes.
The model assigns no subsystems; reactions are grouped by the KEGG pathway of their KEGG reaction, so a group may be only a fragment of its pathway. Arrows are two-way because the pipeline did not curate directions.

1. 4-carboxymethylenebut-2-en-4-olide lactonohydrolase, EC 3.1.1.45
   H2O + trans-dienelactone <=> H(+) + maleylacetate  (intracellular)
   Genes: DelCs14_0384 or DelCs14_1288 or DelCs14_4847 or MetaCyc_GH2F_2589_MONOMER or MetaCyc_GH2F_385_MONOMER or MetaCyc_GH2F_1312_MONOMER or MetaCyc_GH2F_4926_MONOMER

2. 4-Carboxymethylenebut-2-en-4-olide lactonohydrolase, EC 3.1.1.45
   H2O + 4-carboxylatomethylenebut-2-en-4-olide <=> H(+) + maleylacetate  (intracellular)
   Genes: DelCs14_0384 or DelCs14_1288 or DelCs14_4847 or MetaCyc_GH2F_2589_MONOMER or MetaCyc_GH2F_385_MONOMER or MetaCyc_GH2F_1312_MONOMER or MetaCyc_GH2F_4926_MONOMER

3. R05355, EC 1.3.1.32
   Cl(-) + maleylacetate + NAD(+) <=> NADH(2-) + 2-chloromaleylacetate  (intracellular)

4. R05511, EC 3.1.1.45
   H2O + cis-2-chloro-4-carboxylatomethylenebut-2-en-1,4-olide <=> H(+) + 2-chloromaleylacetate  (intracellular)
   Genes: DelCs14_0384 or DelCs14_1288 or DelCs14_4847

5. R05408, EC 1.13.11.-
   H2O + 2,6-dichloro-p-hydroquinone + dioxygen <=> 2 H(+) + 2-chloromaleylacetate + Cl(-)  (intracellular)

6. Chloroacetic acid halidohydrolase, EC 3.8.1.10, 3.8.1.2, 3.8.1.3, 3.8.1.9
   H(+) + glycolate + Cl(-) <=> chloroacetate + H2O  (intracellular)
   Genes: DelCs14_2568

7. R05390, EC 5.5.1.1
   H(+) + 3-chloro-cis,cis-muconate(2-) <=> CO(2) + Cl(-) + protoanemonin  (intracellular)
   Genes: DelCs14_4772

8. Protoanemonin lactonohydrolase, EC 3.1.1.45
   H2O + protoanemonin <=> H(+) + cis-Acetylacrylate  (intracellular)
   Genes: DelCs14_0384 or DelCs14_1288 or DelCs14_4847

9. R05446, EC 1.14.13.-
   H2O + Cl(-) + 5-chlorohydroxyquinol + 2 NAD(+) <=> H(+) + 2 NADH(2-) + 2,5-dichloro-p-quinol + dioxygen  (intracellular)
   Genes: DelCs14_4306

10. benzene,NADH:oxygene 1,2-oxidoreductase, EC 1.14.12.3
   H(+) + NADH(2-) + benzene + dioxygen <=> cis-1,2-dihydrobenzene-1,2-diol + NAD(+)  (intracellular)
   Genes: DelCs14_1740 or DelCs14_4306

11. Pentachlorophenol,NADPH:oxygen oxidoreductase (hydroxylating, dechloronating), EC 1.14.13.50
   H2O + Cl(-) + 2 NADP(+) + Tetrachlorohydroquinone <=> H(+) + pentachlorophenolate + dioxygen + 2 NADPH  (intracellular)
   Genes: MetaCyc_GH2F_2839_MONOMER

12. R04258, EC 1.13.11.1
   2 H(+) + 3-chloro-cis,cis-muconate(2-) <=> 4-chlorocatechol + dioxygen  (intracellular)

13. R05403, EC 2.5.1.-
   H(+) + glutathione disulfide(2-) + 2,6-dichloro-p-hydroquinone + Cl(-) <=> 2,3,6-trichlorohydroquinone + 2 glutathione  (intracellular)

14. R05402, EC 2.5.1.-
   H(+) + glutathione disulfide(2-) + Cl(-) + 2,3,6-trichlorohydroquinone <=> 2 glutathione + Tetrachlorohydroquinone  (intracellular)

15. 4-carboxymethylenebut-2-en-4-olide lactonohydrolase, EC 3.1.1.45
   H2O + 2,5-dichloro-trans-dienelactone <=> H(+) + 2,5-dichloro-4-oxohex-2-enedioate(2-)  (intracellular)
   Genes: DelCs14_0384 or DelCs14_1288 or DelCs14_4847

16. 2,3,5-trichlorodienelactone lactonohydrolase, EC 3.1.1.45
   H2O + 2,3,5-Trichlorodienelactone <=> H(+) + 2,3,5-trichloromaleylacetic acid  (intracellular)
   Genes: DelCs14_0384 or DelCs14_1288 or DelCs14_4847

17. 2-Chloro-2,5-dihydro-5-oxofuran-2-acetate lyase (decyclizing), EC 5.5.1.7
   H(+) + 3-chloro-cis,cis-muconate(2-) <=> (2-chloro-5-oxo-2,5-dihydro-2-furyl)acetate  (intracellular)
   Genes: MetaCyc_GH2F_4851_MONOMER

Subsystem: Chlorocyclohexane and chlorobenzene degradation